# Redox homeostasis > ascorbate-based redox regulation > ascorbate metabolism > L-galactose biosynthesis pathway > GDP-D-mannose pyrophosphorylase (VTC1)

Organism: Glycine max
Source: MapMan bin assignment (PLAZA 5.0)

Genes assigned to this bin (4):
GMP2, LOC100808375, GMP1, LOC100818016

Identifier: 10.5.6.1.3
Parent bin: Redox homeostasis > ascorbate-based redox regulation > ascorbate metabolism > L-galactose biosynthesis pathway
